Carbohydrate-active enzymes of one genome, by CAZy family (locus or protein name [GenBank protein]).
Glycoside Hydrolases (GH) in 13 proteins; GlycosylTransferases (GT) in 22 proteins; Polysaccharide Lyases (PL) in 1 proteins; Carbohydrate Esterases (CE) in 1 proteins; Carbohydrate-Binding Modules (CBM) in 4 proteins

GH1
  SHYC_00685 [AJC94958.1]
  SHYC_03375 (LacG) [AJC95478.1]
GH2
  SHYC_01035 [AJC95023.1]
GH3
  SHYC_00990 [AJC95015.1]
GH13
  SHYC_11390 (TreC) [AJC96984.1]
GH32
  SHYC_04070 (ScrB) [AJC95603.1]
GH73
  SHYC_00615 [AJC94945.1]
  SHYC_01805 [AJC95167.1]
  SHYC_02900 [AJC95384.1]
  SHYC_05770 (GaD) [AJC95896.1]
  SHYC_09110 [AJC96557.1]
GHnc
  SHYC_01490 [AJC95108.1]
  SHYC_02045 [AJC95214.1]
GT2
  SHYC_01840 [AJC95174.1]
  SHYC_09065 [AJC96548.1]
  SHYC_10190 [AJC96767.1]
  SHYC_01830 (Tagf-1) [AJC95172.1]
GT4
  SHYC_02170 [AJC95239.1]
  SHYC_02620 [AJC95328.1]
  SHYC_07240 (BshA) [AJC96189.1]
  SHYC_09035 [AJC96542.1]
  SHYC_09060 [AJC96547.1]
  SHYC_09075 [AJC96550.1]
  SHYC_01120 (GtfA) [AJC95037.1]
  SHYC_02160 [AJC95237.1]
GT8
  SHYC_01125 (GtfB) [AJC95038.1]
GT26
  SHYC_10520 (TagA) [AJC96832.1]
GT28
  SHYC_07395 (MurG) [AJC96220.1]
  SHYC_09255 (UgtP) [AJC96583.1]
GT51
  SHYC_04465 [AJC95682.1]
  SHYC_07280 [AJC96197.1]
  SHYC_05980 [AJC95936.1]
GT119
  SHYC_08745 (Ftsw-2) [AJC96484.1]
  SHYC_03870 (Ftsw-1) [AJC95569.1]
GTnc
  SHYC_10220 [AJC96773.1]
PL8
  SHYC_11715 (HysA) [AJC97044.1]
CE9
  SHYC_04705 (NagA) [AJC95702.1]
CBM50
  SHYC_00710 [AJC94963.1]
  SHYC_03805 [AJC95556.1]
  SHYC_09955 [AJC96720.1]
CBM50+CBM50+CBM50
  SHYC_11445 (Sle1) [AJC96994.1]

Together, these records describe Staphylococcus hyicus ATCC 11249.